One subsystem of KBase model GCF_000828915.1, a genome-scale metabolic model of Serpentinimonas maccroryi: 6 reactions and 14 genes.
The model file names no subsystems; reactions are grouped by the subsystem or pathway that their identifiers have in BiGG, VMH, KEGG or MetaCyc, so a group may be only a fragment of its pathway.

1. 3-Oxopropanoate:NAD+ oxidoreductase (decarboxylating, CoA-acetylating), EC 1.2.1.18, 1.2.1.27
   NAD + CoA + 3-Oxopropanoate <=> NADH + CO2 + Acetyl-CoA  (cytosol)
   Genes: SMCB_RS04975

2. L-Alanine:3-oxopropanoate aminotransferase, EC 2.6.1.18
   L-Alanine + 3-Oxopropanoate <=> Pyruvate + beta-Alanine  (cytosol)
   Genes: SMCB_RS11065

3. 3-aminopropanal:NAD+ oxidoreductase, EC 1.2.1.-, 1.2.1.19, 1.2.1.3
   NADH + 2 H+ + beta-Alanine <=> H2O + NAD + 3-Aminopropanal  (cytosol)
   Genes: SMCB_RS09500 and SMCB_RS08110 and SMCB_RS11040 and SMCB_RS00735

4. (R)-Pantoate:beta-alanine ligase (AMP-forming), EC 6.3.2.1
   ATP + beta-Alanine + Pantoate => PPi + AMP + 2 H+ + PAN  (cytosol)
   Genes: SMCB_RS06095

5. 3-Hydroxypropionyl-CoA hydro-lyase, EC 4.2.1.116, 4.2.1.17
   3-Hydroxypropanoyl-CoA <=> H2O + Acrylyl-CoA  (cytosol)
   Genes: SMCB_RS01015 and SMCB_RS05405 and SMCB_RS00935 and SMCB_RS03875 and SMCB_RS00950 and SMCB_RS03990

6. L-aspartate 1-carboxy-lyase (beta-alanine-forming), EC 4.1.1.11, 4.1.1.15
   L-Aspartate + H+ => CO2 + beta-Alanine  (cytosol)
   Genes: SMCB_RS05240

Subsystem: beta-Alanine metabolism